Aminoacyl-tRNA biosynthesis - Neisseria brasiliensis
KEGG pathway nbl00970
Organism: Neisseria brasiliensis (Prokaryotes > Bacteria > Betaproteobacteria > Neisseria)
Derived from the reference map by orthology, which does not show that the pathway is active here.
Class: Genetic Information Processing > Translation

[Reactions]
* L-Tyrosine => L-Tyrosyl-tRNA(Tyr). ATP + L-Tyrosine + tRNA(Tyr) <=> AMP + Diphosphate + L-Tyrosyl-tRNA(Tyr) (R02918, EC 6.1.1.1). Catalysed by tyrosyl-tRNA synthetase: tyrS (GJV52_07605).
* L-Alanine => L-Alanyl-tRNA. ATP + L-Alanine + tRNA(Ala) <=> AMP + Diphosphate + L-Alanyl-tRNA (R03038, EC 6.1.1.7). Catalysed by alanyl-tRNA synthetase: alaS (GJV52_12925).
* L-Arginine => L-Arginyl-tRNA(Arg). ATP + L-Arginine + tRNA(Arg) <=> AMP + Diphosphate + L-Arginyl-tRNA(Arg) (R03646, EC 6.1.1.19). Catalysed by arginyl-tRNA synthetase: argS (GJV52_11160).
* L-Asparaginyl-tRNA(Asn) => L-Aspartyl-tRNA(Asn). L-Asparaginyl-tRNA(Asn) + L-Glutamate + Orthophosphate + ADP <=> L-Aspartyl-tRNA(Asn) + L-Glutamine + ATP + H2O (R04212, EC 6.3.5.6). Catalysed by aspartyl-tRNA(Asn)/glutamyl-tRNA(Gln) amidotransferase subunit A: gatA (GJV52_10500); aspartyl-tRNA(Asn)/glutamyl-tRNA(Gln) amidotransferase subunit B: gatB (GJV52_10490); aspartyl-tRNA(Asn)/glutamyl-tRNA(Gln) amidotransferase subunit C: gatC (GJV52_10505).
* L-Cysteine => L-Cysteinyl-tRNA(Cys). ATP + L-Cysteine + tRNA(Cys) <=> AMP + Diphosphate + L-Cysteinyl-tRNA(Cys) (R03650, EC 6.1.1.16). Catalysed by cysteinyl-tRNA synthetase: GJV52_06720.
* L-Glutamine => Glutaminyl-tRNA. ATP + L-Glutamine + tRNA(Gln) <=> AMP + Diphosphate + Glutaminyl-tRNA (R03652, EC 6.1.1.18). Catalysed by glutaminyl-tRNA synthetase: GJV52_01915.
* Glutaminyl-tRNA => L-Glutamyl-tRNA(Gln). Glutaminyl-tRNA + L-Glutamate + Orthophosphate + ADP <=> L-Glutamyl-tRNA(Gln) + L-Glutamine + ATP + H2O (R03905, EC 6.3.5.7). Catalysed by aspartyl-tRNA(Asn)/glutamyl-tRNA(Gln) amidotransferase subunit A: gatA; aspartyl-tRNA(Asn)/glutamyl-tRNA(Gln) amidotransferase subunit B: gatB; aspartyl-tRNA(Asn)/glutamyl-tRNA(Gln) amidotransferase subunit C: gatC.
* Glycine => Glycyl-tRNA(Gly). ATP + Glycine + tRNA(Gly) <=> AMP + Diphosphate + Glycyl-tRNA(Gly) (R03654, EC 6.1.1.14). Catalysed by glycyl-tRNA synthetase alpha chain: glyQ (GJV52_07315); glycyl-tRNA synthetase beta chain: GJV52_07305.
* L-Histidine => L-Histidyl-tRNA(His). ATP + L-Histidine + tRNA(His) <=> AMP + Diphosphate + L-Histidyl-tRNA(His) (R03655, EC 6.1.1.21). Catalysed by histidyl-tRNA synthetase: hisS (GJV52_10620).
* L-Isoleucine => L-Isoleucyl-tRNA(Ile). ATP + L-Isoleucine + tRNA(Ile) <=> AMP + Diphosphate + L-Isoleucyl-tRNA(Ile) (R03656, EC 6.1.1.5). Catalysed by isoleucyl-tRNA synthetase: ileS (GJV52_03330).
* L-Leucine => L-Leucyl-tRNA. ATP + L-Leucine + tRNA(Leu) <=> AMP + Diphosphate + L-Leucyl-tRNA (R03657, EC 6.1.1.4). Catalysed by leucyl-tRNA synthetase: GJV52_07040.
* L-Lysine => L-Lysyl-tRNA. ATP + L-Lysine + tRNA(Lys) <=> AMP + Diphosphate + L-Lysyl-tRNA (R03658, EC 6.1.1.6). Catalysed by lysyl-tRNA synthetase, class II: lysS (GJV52_04900).
* L-Methionine => L-Methionyl-tRNA. ATP + L-Methionine + tRNA(Met) <=> AMP + Diphosphate + L-Methionyl-tRNA (R03659, EC 6.1.1.10). Catalysed by methionyl-tRNA synthetase: metG (GJV52_05780).
* L-Methionyl-tRNA + 10-Formyltetrahydrofolate <=> Tetrahydrofolate + N-Formylmethionyl-tRNA (R03940, EC 2.1.2.9). Catalysed by methionyl-tRNA formyltransferase: GJV52_06280.
* L-Phenylalanine => L-Phenylalanyl-tRNA(Phe). ATP + L-Phenylalanine + tRNA(Phe) <=> AMP + Diphosphate + L-Phenylalanyl-tRNA(Phe) (R03660, EC 6.1.1.20). Catalysed by phenylalanyl-tRNA synthetase alpha chain: pheS (GJV52_01705); phenylalanyl-tRNA synthetase beta chain: GJV52_01700.
* L-Proline => L-Prolyl-tRNA(Pro). ATP + L-Proline + tRNA(Pro) <=> AMP + Diphosphate + L-Prolyl-tRNA(Pro) (R03661, EC 6.1.1.15). Catalysed by prolyl-tRNA synthetase: GJV52_10915.
* L-Serine => L-Seryl-tRNA(Ser). ATP + L-Serine + tRNA(Ser) <=> AMP + Diphosphate + L-Seryl-tRNA(Ser) (R03662, EC 6.1.1.11). Catalysed by seryl-tRNA synthetase: serS (GJV52_08715).
* L-Threonine => L-Threonyl-tRNA(Thr). ATP + L-Threonine + tRNA(Thr) <=> AMP + Diphosphate + L-Threonyl-tRNA(Thr) (R03663, EC 6.1.1.3). Catalysed by threonyl-tRNA synthetase: thrS (GJV52_01725).
* L-Tryptophan => L-Tryptophanyl-tRNA(Trp). ATP + L-Tryptophan + tRNA(Trp) <=> AMP + Diphosphate + L-Tryptophanyl-tRNA(Trp) (R03664, EC 6.1.1.2). Catalysed by tryptophanyl-tRNA synthetase: trpS (GJV52_10300).
* L-Valine => L-Valyl-tRNA(Val). ATP + L-Valine + tRNA(Val) <=> AMP + Diphosphate + L-Valyl-tRNA(Val) (R03665, EC 6.1.1.9). Catalysed by valyl-tRNA synthetase: GJV52_04555.
* L-Aspartate => L-Aspartyl-tRNA(Asp). tRNA(Asp) + L-Aspartate + ATP <=> L-Aspartyl-tRNA(Asp) + Diphosphate + AMP (R05577, EC 6.1.1.12). Catalysed by aspartyl-tRNA synthetase: aspS (GJV52_02625).
* L-Glutamate => L-Glutamyl-tRNA(Glu). tRNA(Glu) + L-Glutamate + ATP <=> L-Glutamyl-tRNA(Glu) + Diphosphate + AMP (R05578, EC 6.1.1.17). Catalysed by glutamyl-tRNA synthetase: GJV52_05715.
* L-Serine => L-Seryl-tRNA(Sec). ATP + L-Serine + tRNA(Sec) <=> AMP + Diphosphate + L-Seryl-tRNA(Sec) (R08218, EC 6.1.1.11). Catalysed by seryl-tRNA synthetase: serS.

[Other genes on the map]
* GJV52_06185: tRNA-Ala [K14218]
* GJV52_07770: tRNA-Ala [K14218]
* GJV52_04490: tRNA-Ala [K14218]
* GJV52_03740: tRNA-Ala [K14218]
* GJV52_09570: tRNA-Ala [K14218]
* GJV52_01850: tRNA-Arg [K14219]
* GJV52_09010: tRNA-Arg [K14219]
* GJV52_01900: tRNA-Arg [K14219]
* GJV52_04005: tRNA-Arg [K14219]
* GJV52_07730: tRNA-Arg [K14219]
* GJV52_09275: tRNA-Asn [K14220]
* GJV52_07675: tRNA-Asn [K14220]
* GJV52_07340: tRNA-Asp [K14221]
* GJV52_07330: tRNA-Asp [K14221]
* GJV52_09205: tRNA-Asp [K14221]
* GJV52_01275: tRNA-Cys [K14222]
* GJV52_10175: tRNA-Gln [K14223]
* GJV52_10180: tRNA-Gln [K14223]
* GJV52_10170: tRNA-Gln [K14223]
* GJV52_09015: tRNA-Glu [K14224]
* GJV52_01895: tRNA-Glu [K14224]
* GJV52_08710: tRNA-Glu [K14224]
* GJV52_01265: tRNA-Gly [K14225]
* GJV52_01270: tRNA-Gly [K14225]
* GJV52_01260: tRNA-Gly [K14225]
* GJV52_01255: tRNA-Gly [K14225]
* GJV52_06340: tRNA-Gly [K14225]
* GJV52_04000: tRNA-His [K14226]
* GJV52_06180: tRNA-Ile [K14227]
* GJV52_07765: tRNA-Ile [K14227]
* GJV52_09565: tRNA-Ile [K14227]
* GJV52_04495: tRNA-Ile [K14227]
* GJV52_07085: tRNA-Leu [K14228]
* GJV52_09225: tRNA-Leu [K14228]
* GJV52_11690: tRNA-Leu [K14228]
* GJV52_01280: tRNA-Leu [K14228]
* GJV52_02265: tRNA-Leu [K14228]
* GJV52_11695: tRNA-Leu [K14228]
* GJV52_12910: tRNA-Leu [K14228]
* GJV52_04150: tRNA-Lys [K14229]
* GJV52_04905: tRNA-Lys [K14229]
* GJV52_06610: tRNA-Met [K14230]
* GJV52_03735: tRNA-Met [K14230]
* GJV52_02040: tRNA-Ile [K14230]
* GJV52_03370: tRNA-Phe [K14231]
* GJV52_00970: tRNA-Pro [K14232]
* GJV52_04010: tRNA-Pro [K14232]
* GJV52_03995: tRNA-Pro [K14232]
* GJV52_11700: tRNA-Ser [K14233]
* GJV52_10745: tRNA-Ser [K14233]
* GJV52_00680: tRNA-Ser [K14233]
* GJV52_00685: tRNA-Ser [K14233]
* GJV52_11920: tRNA-Thr [K14234]
* GJV52_11915: tRNA-Thr [K14234]
* GJV52_06345: tRNA-Thr [K14234]
* GJV52_06355: tRNA-Trp [K14235]
* GJV52_06335: tRNA-Tyr [K14236]
* GJV52_07345: tRNA-Val [K14237]
* GJV52_09210: tRNA-Val [K14237]
* GJV52_07325: tRNA-Val [K14237]
* GJV52_07335: tRNA-Val [K14237]
